indole-3-acetate biosynthesis II

Organism: Zea mays M37W
Source: MaizeGDB_E2P2_M37W E2P2 pathway table (computationally predicted pathway/genome database)
The source copy stores no step order; order and directions below are inferred from shared metabolites.

Reactions in order:
1. L-tryptophan + 2-oxoglutarate <=> (indol-3-yl)pyruvate + L-glutamate (EC 2.6.1.27; TRYPTOPHAN-AMINOTRANSFERASE-RXN)
   enzyme: tryptophan transaminase, encoded by Zm00032ab125530, Zm00032ab126150, Zm00032ab141360, Zm00032ab152960, Zm00032ab293590, Zm00032ab295200, Zm00032ab351720, Zm00032ab352030
2. (indol-3-yl)pyruvate + NADPH + dioxygen + H+ => (indol-3-yl)acetate + CO2 + NADP+ + H2O (EC 1.14.13.168; RXNDQC-2)
   enzyme: indole-3-pyruvate monooxygenase, encoded by Zm00032ab005170, Zm00032ab031380, Zm00032ab032150, Zm00032ab092410, Zm00032ab100160, Zm00032ab101340, Zm00032ab122550, Zm00032ab139390, Zm00032ab158470, Zm00032ab163070, Zm00032ab173640, Zm00032ab173650, Zm00032ab275220, Zm00032ab319300, Zm00032ab348000, Zm00032ab378170, Zm00032ab413240, Zm00032ab427620, Zm00032ab438620
3. (E)-indol-3-ylacetaldoxime => (indole-3-yl)acetonitrile + H2O (EC 4.8.1.3; RXN-19838)
   enzyme: indoleacetaldoxime dehydratase, encoded by Zm00032ab354120
4. (indole-3-yl)acetonitrile + 2 H2O => (indol-3-yl)acetate + ammonium (EC 3.5.5.1; RXN-1404)
   enzyme: nitrilase, encoded by Zm00032ab191710, Zm00032ab256560, Zm00032ab427810
5. (indol-3-yl)acetamide + H2O => (indol-3-yl)acetate + ammonium (EC 3.5.1.4; RXNN-404)
   enzyme: amidase, encoded by Zm00032ab056770, Zm00032ab112780, Zm00032ab223940, Zm00032ab264140

Genes (35): Zm00032ab125530, Zm00032ab126150, Zm00032ab141360, Zm00032ab152960, Zm00032ab293590, Zm00032ab295200, Zm00032ab351720, Zm00032ab352030, Zm00032ab005170, Zm00032ab031380, Zm00032ab032150, Zm00032ab092410, Zm00032ab100160, Zm00032ab101340, Zm00032ab122550, Zm00032ab139390, Zm00032ab158470, Zm00032ab163070, Zm00032ab173640, Zm00032ab173650, Zm00032ab275220, Zm00032ab319300, Zm00032ab348000, Zm00032ab378170, Zm00032ab413240, Zm00032ab427620, Zm00032ab438620, Zm00032ab354120, Zm00032ab191710, Zm00032ab256560, Zm00032ab427810, Zm00032ab056770, Zm00032ab112780, Zm00032ab223940, Zm00032ab264140

Identifier: PWY-581
Synonyms: auxin biosynthesis; indole-3-acetic acid biosynthesis; IAA de novo synthesis; IAA biosynthesis II
Pathway class: Auxin Biosynthesis
Linked pathways: (1S,2R)-1-C-(indol-3-yl)glycerol 3-phosphate -> L-tryptophan biosynthesis
Evidence in the reference record: experimental
References: PMID 18394997, 18394996, 11209081, 11069706, 8234297

Summary (from the reference record of this pathway):
The phytohormone family of auxins regulates many plant biological processes including cell division, elongation, differentiation, root initiation, tropic responses, flowering, fruit ripening, and senescence [PMID 15749753]. Indole-3-acetic acid (IAA) is the most abundant natural plant auxin. Several tryptophan-dependent pathways have been proposed for the biosynthesis of IAA in plants over the years. While it is now believed that the main pathway consists of only two steps (see indole-3-acetate biosynthesis I), this diagram describes the various other proposals and observations. In addition, acumulation of IAA in Arabidopsis mutants which have tryptophan synthesis blocked at different steps suggests that IAA can be synthesized by a tryptophan independent route. Indole-3-glycerol phosphate is the branching point of the tryptophan independent route [PMID 8234297, 11069706]. IAA can be conjugated to a number of amino acids and other functional groups (see superpathway of indole-3-acetate conjugate biosynthesis). In some cases, these conjugates can be cleaved to release free IAA as well (see indole-3-acetate activation I and indole-3-acetate activation II). Some bacterial plant pathogens, such as Agrobacteria, which carry IAA biosynthesis enzymes on the Ti-plasmid, also produce IAA in a different pathway. One such pathway includes the connversion of tryptophan to indoleacetamide (IAM) and then to IAA through the activity of an IAM hydrolase (see indole-3-acetate biosynthesis III (bacteria) and indole-3-acetate biosynthesis IV (bacteria)). Although the full bacterial pathway is not present in plants, IAM and IAM hydrolase activity have been detected in Arabidopsis thaliana and a number of other plant species, including rice, wheat, and pea (see references in [PMID 17555521].
